L-histidine degradation into L-glutamate in Lichenibacterium minor

Class: Amino-acid degradation. Proteins placed by automatic annotation (unreviewed entries).

Sub-pathway: N-formimidoyl-L-glutamate from L-histidine
Step 1 of 3: histidine ammonia-lyase (EC 4.3.1.3). Genes: hutH (D3273_18805, A0A4Q2U2A5)
  L-histidine = trans-urocanate + NH4(+) [RHEA:21232]
Step 2 of 3: urocanate hydratase (EC 4.2.1.49). Genes: hutU (D3273_18795, A0A4Q2U2Q1)
  4-imidazolone-5-propanoate = trans-urocanate + H2O [RHEA:13101]
Step 3 of 3: imidazolonepropionase (EC 3.5.2.7). Genes: hutI (D3273_18810, A0A4Q2U1V4)
  4-imidazolone-5-propanoate + H2O = N-formimidoyl-L-glutamate [RHEA:23660]
